AGORA2 Numidum massiliense mt3: Glutamate metabolism
Organism: Numidum massiliense mt3
8 reactions and 7 genes.
Reactions are grouped by the subsystem they have in other AGORA2 strains.

1. 1-pyrroline-5-carboxylate dehydrogenase, EC 1.5.1.12
   1-Pyrroline-5-carboxylate + 2 H2O + NAD+ → L-glutamate + H+ + NADH  (cytoplasm)
   Genes: BN1247_RS09770

2. 4-aminobutyrate transaminase, EC 2.6.1.19
   4-Aminobutanoate + 2-Oxoglutarate ⇌ L-glutamate + Succinic semialdehyde  (cytoplasm)
   Genes: BN1247_RS03955

3. glutamate dehydrogenase (NAD), EC 1.4.1.4
   L-glutamate + H2O + NAD+ → 2-Oxoglutarate + H+ + NADH + Ammonium  (cytoplasm)
   Genes: BN1247_RS13855 or BN1247_RS06075

4. D-alanine transaminase, EC 2.6.1.21
   2-Oxoglutarate + D-alanine ⇌ D-Glutamate + Pyruvate  (cytoplasm)
   Genes: BN1247_RS08435

5. glutamate racemase, EC 5.1.1.3
   D-Glutamate ⇌ L-glutamate  (cytoplasm)
   Genes: BN1247_RS02310

6. glutamate dehydrogenase (NADP), EC 1.4.1.4
   L-glutamate + H2O + NADP+ ⇌ 2-Oxoglutarate + H+ + NADPH + Ammonium  (cytoplasm)
   Genes: BN1247_RS13855

7. L-Glutamate:NADP+ oxidoreductase (transaminating), EC 1.4.1.13
   2 L-glutamate + NADP+ ⇌ 2-Oxoglutarate + L-glutamine + H+ + NADPH  (cytoplasm)
   Genes: BN1247_RS15400 and unknown gene

8. 1-pyrroline-5-carboxylate dehydrogenase, EC 1.5.1.12
   L-Glutamate 5-semialdehyde + H2O + NAD+ → L-glutamate + 2 H+ + NADH  (cytoplasm)
   Genes: BN1247_RS09770